A KEGG organism pathway
Organism: Colletotrichum fioriniae (Eukaryotes > Fungi > Ascomycetes > Sordariomycetes)
Derived from the reference map by orthology, which does not show that the pathway is active here.

[Reaction sequence 1]
Step 1: Pyruvate => (S)-2-Acetolactate. (S)-2-Acetolactate + CO2 <=> 2 Pyruvate (R00226, EC 2.2.1.6). Catalysed by acetolactate synthase I/II/III large subunit: CFIO01_06816; acetolactate synthase I/III small subunit: CFIO01_10174.
Step 2: (S)-2-Acetolactate <=> 3-Hydroxy-3-methyl-2-oxobutanoic acid (R05071, EC 1.1.1.86). Catalysed by ketol-acid reductoisomerase: CFIO01_12078.
Step 3: 3-Hydroxy-3-methyl-2-oxobutanoic acid <=> (R)-2,3-Dihydroxy-3-methylbutanoate. (R)-2,3-Dihydroxy-3-methylbutanoate + NADP+ <=> 3-Hydroxy-3-methyl-2-oxobutanoic acid + NADPH + H+ (R04440, EC 1.1.1.86). Catalysed by ketol-acid reductoisomerase: CFIO01_12078.
- Alternative to steps 2-3: (S)-2-Acetolactate => (R)-2,3-Dihydroxy-3-methylbutanoate. (R)-2,3-Dihydroxy-3-methylbutanoate + NADP+ <=> (S)-2-Acetolactate + NADPH + H+ (R04439, EC 1.1.1.86). Catalysed by ketol-acid reductoisomerase: CFIO01_12078.
Step 4: (R)-2,3-Dihydroxy-3-methylbutanoate => 3-Methyl-2-oxobutanoic acid. (R)-2,3-Dihydroxy-3-methylbutanoate <=> 3-Methyl-2-oxobutanoic acid + H2O (R04441, EC 4.2.1.9). Catalysed by dihydroxy-acid dehydratase: CFIO01_08509, CFIO01_08998, CFIO01_13682.
Step 5: 3-Methyl-2-oxobutanoic acid => L-Valine. L-Valine + 2-Oxoglutarate <=> 3-Methyl-2-oxobutanoic acid + L-Glutamate (R01214, EC 2.6.1.42). Catalysed by branched-chain amino acid aminotransferase: CFIO01_05156, CFIO01_00856, CFIO01_03578, CFIO01_03609, CFIO01_03409.
Step 6: New starting compound: 2-Oxobutanoate => (S)-2-Aceto-2-hydroxybutanoate. Pyruvate + 2-Oxobutanoate <=> (S)-2-Aceto-2-hydroxybutanoate + CO2 (R08648, EC 2.2.1.6). Catalysed by acetolactate synthase I/II/III large subunit: CFIO01_06816; acetolactate synthase I/III small subunit: CFIO01_10174.
Step 7: (S)-2-Aceto-2-hydroxybutanoate <=> (R)-3-Hydroxy-3-methyl-2-oxopentanoate (R05069, EC 1.1.1.86). Catalysed by ketol-acid reductoisomerase: CFIO01_12078.
Step 8: (R)-3-Hydroxy-3-methyl-2-oxopentanoate <=> (R)-2,3-Dihydroxy-3-methylpentanoate. (R)-2,3-Dihydroxy-3-methylpentanoate + NADP+ <=> (R)-3-Hydroxy-3-methyl-2-oxopentanoate + NADPH + H+ (R05068, EC 1.1.1.86). Catalysed by ketol-acid reductoisomerase: CFIO01_12078.
Step 9: (R)-2,3-Dihydroxy-3-methylpentanoate => (S)-3-Methyl-2-oxopentanoic acid. (R)-2,3-Dihydroxy-3-methylpentanoate <=> (S)-3-Methyl-2-oxopentanoic acid + H2O (R05070, EC 4.2.1.9). Catalysed by dihydroxy-acid dehydratase: CFIO01_08509, CFIO01_08998, CFIO01_13682.
Step 10: (S)-3-Methyl-2-oxopentanoic acid => L-Isoleucine. L-Isoleucine + 2-Oxoglutarate <=> (S)-3-Methyl-2-oxopentanoic acid + L-Glutamate (R02199, EC 2.6.1.42). Catalysed by branched-chain amino acid aminotransferase: CFIO01_05156, CFIO01_00856, CFIO01_03578, CFIO01_03609, CFIO01_03409.

[Reaction sequence 2]
Step 1: 3-Methyl-2-oxobutanoic acid + Acetyl-CoA => alpha-Isopropylmalate. alpha-Isopropylmalate + CoA <=> Acetyl-CoA + 3-Methyl-2-oxobutanoic acid + H2O (R01213, EC 2.3.3.13). Catalysed by 2-isopropylmalate synthase: CFIO01_10551, CFIO01_03415.
Step 2: alpha-Isopropylmalate <=> (2R,3S)-3-Isopropylmalate. alpha-Isopropylmalate <=> 2-Isopropylmaleate + H2O (R03968, EC 4.2.1.33). Catalysed by 3-isopropylmalate dehydratase: CFIO01_12582. Then: (2R,3S)-3-Isopropylmalate <=> 2-Isopropylmaleate + H2O (R04001, EC 4.2.1.33). Catalysed by 3-isopropylmalate dehydratase: CFIO01_12582.
Step 3: (2R,3S)-3-Isopropylmalate => 4-Methyl-2-oxopentanoate. (2R,3S)-3-Isopropylmalate + NAD+ <=> (2S)-2-Isopropyl-3-oxosuccinate + NADH + H+ (R04426, EC 1.1.1.85). Catalysed by 3-isopropylmalate dehydrogenase: CFIO01_03408, CFIO01_06271. Then: 4-Methyl-2-oxopentanoate + CO2 <=> (2S)-2-Isopropyl-3-oxosuccinate (R01652). Non-enzymatic.

[Further reactions]
- L-Threonine => 2-Oxobutanoate. L-Threonine <=> 2-Oxobutanoate + Ammonia (R00996, EC 4.3.1.19). Catalysed by threonine dehydratase: CFIO01_09706, CFIO01_02007, CFIO01_05764; L-serine/L-threonine ammonia-lyase: CFIO01_10533.
- D-erythro-3-Methylmalate => 2-Oxobutanoate. 2-Oxobutanoate + CO2 + NADH + H+ <=> D-erythro-3-Methylmalate + NAD+ (R00994, EC 1.1.1.85). Catalysed by 3-isopropylmalate dehydrogenase: CFIO01_03408, CFIO01_06271.
- L-Leucine <=> 4-Methyl-2-oxopentanoate. L-Leucine + 2-Oxoglutarate <=> 4-Methyl-2-oxopentanoate + L-Glutamate (R01090, EC 2.6.1.42). Catalysed by branched-chain amino acid aminotransferase: CFIO01_05156, CFIO01_00856, CFIO01_03578, CFIO01_03609, CFIO01_03409.

This pathway is Valine, leucine and isoleucine biosynthesis - Colletotrichum fioriniae.
KEGG pathway cfj00290
Class: Metabolism > Amino acid metabolism

[Modules complete in this genome]
- Valine/isoleucine biosynthesis, pyruvate => valine / 2-oxobutanoate => isoleucine (M00019)
- Isoleucine biosynthesis, threonine => 2-oxobutanoate => isoleucine (M00570)
- Leucine biosynthesis, 2-oxoisovalerate => 2-oxoisocaproate (M00432)
